# Protein biosynthesis > organelle machinery > mitochondrial ribosome biogenesis > large ribosomal subunit proteome > component mL40

Organism: Zea mays
Source: MapMan bin assignment (MapMan store resource 537)

Genes assigned to this bin (1):
- LOC100272832 (uncharacterized LOC100272832)

Identifier: 17.6.1.2.31
Parent bin: Protein biosynthesis > organelle machinery > mitochondrial ribosome biogenesis > large ribosomal subunit proteome
